# Arginine and proline metabolism - Acholeplasma oculi
KEGG pathway aoc00330
Organism: Acholeplasma oculi (Prokaryotes > Bacteria > Mycoplasmatota > Acholeplasma)
Genes are placed on KEGG's reference pathway by orthology. The organism may not use every step.
Class: Metabolism > Amino acid metabolism

[Polyamine biosynthesis, arginine => agmatine => putrescine => spermidine (module M00133, partly present)]
(1) L-Arginine => Agmatine. L-Arginine <=> Agmatine + CO2 (R00566, EC 4.1.1.19). Catalysed by arginine decarboxylase: ldcC (Aocu_00860).
(2) Agmatine => Putrescine. Agmatine + H2O <=> Putrescine + Urea (R01157, EC 3.5.3.11). Catalysed by agmatinase: speB (Aocu_00870).
(3) New starting compound: S-Adenosyl-L-methionine => S-Adenosylmethioninamine. Reaction R00178. No gene is listed for this step.
(4) S-Adenosylmethioninamine + Putrescine => Spermidine. Reaction R01920. No gene is listed for this step.

[Further reactions]
  N4-Acetylaminobutanal => 4-Acetamidobutanoate. N4-Acetylaminobutanal + NAD+ + H2O <=> 4-Acetamidobutanoate + NADH + H+ (R05050, EC 1.2.1.3). Catalysed by aldehyde dehydrogenase (NAD+): alkH (Aocu_03650).
  (S)-1-Pyrroline-5-carboxylate <=> L-Proline. L-Proline + NADP+ <=> (S)-1-Pyrroline-5-carboxylate + NADPH + H+ (R01251, EC 1.5.1.2). Catalysed by pyrroline-5-carboxylate reductase: proC (Aocu_05510).
  (S)-1-Pyrroline-5-carboxylate <=> L-Proline. L-Proline + NAD+ <=> (S)-1-Pyrroline-5-carboxylate + NADH + H+ (R01248, EC 1.5.1.2). Catalysed by pyrroline-5-carboxylate reductase: proC.
  4-Aminobutyraldehyde => 4-Aminobutanoate. 4-Aminobutyraldehyde + NADP+ + H2O <=> 4-Aminobutanoate + NADPH + H+ (R01986, EC 1.2.1.3). Catalysed by aldehyde dehydrogenase (NAD+): alkH.
  4-Aminobutyraldehyde => 4-Aminobutanoate. 4-Aminobutyraldehyde + NAD+ + H2O <=> 4-Aminobutanoate + NADH + H+ (R02549, EC 1.2.1.3). Catalysed by aldehyde dehydrogenase (NAD+): alkH.
  L-1-Pyrroline-3-hydroxy-5-carboxylate => Hydroxyproline. Hydroxyproline + NAD+ <=> L-1-Pyrroline-3-hydroxy-5-carboxylate + NADH + H+ (R03291, EC 1.5.1.2). Catalysed by pyrroline-5-carboxylate reductase: proC.
  L-1-Pyrroline-3-hydroxy-5-carboxylate => Hydroxyproline. Hydroxyproline + NADP+ <=> L-1-Pyrroline-3-hydroxy-5-carboxylate + NADPH + H+ (R03293, EC 1.5.1.2). Catalysed by pyrroline-5-carboxylate reductase: proC.
